Carbohydrate-active enzymes of one genome, by CAZy family (locus or protein name [GenBank protein]).
Glycoside Hydrolases (GH) in 15 proteins; GlycosylTransferases (GT) in 28 proteins; Carbohydrate Esterases (CE) in 2 proteins; Carbohydrate-Binding Modules (CBM) in 12 proteins

GH1 (1): IR094_007170 [XRQ64614.1]
GH13 (2): IR094_001725 (TreC) [XRQ65306.1]; IR094_004450 [XRQ65726.1]
GH23 (1): IR094_005390 [XRQ64318.1]
GH25 (1): IR094_002195 [XRQ65372.1]
GH32 (1): IR094_002955 [XRQ65502.1]
GH68 (1): IR094_001315 (fragment) [XRQ65241.1]
GH73 (1): IR094_007675 [XRQ64690.1]
GH77 (1): IR094_009595 (MalQ) [XRQ65013.1]
GT2 (7): IR094_006540 [XRQ64505.1]; IR094_004195 [XRQ65687.1]; IR094_006590 [XRQ64515.1]; IR094_006570 [XRQ64511.1]; IR094_006665 [XRQ64529.1]; IR094_006555 [XRQ64508.1]; IR094_006670 [XRQ64530.1]
GT4 (6): IR094_002145 [XRQ65362.1]; IR094_000860 (PelF) [XRQ65169.1]; IR094_002150 [XRQ65363.1]; IR094_004245 (GtfA) [XRQ65695.1]; IR094_006575 [XRQ64512.1]; IR094_008590 (PelF) [XRQ64837.1]
GT5 (1): IR094_005820 (GlgA) [XRQ64391.1]
GT8 (2): IR094_002540 [XRQ65434.1]; IR094_004250 (GtfB) [XRQ65696.1]
GT28 (1): IR094_003635 [XRQ65596.1]
GT35 (1): IR094_009585 [XRQ65011.1]
GT51 (3): IR094_001790 [XRQ65839.1]; IR094_008900 (Pbp2A) [XRQ64894.1]; IR094_003285 (Pbp1A) [XRQ65548.1]
GT101+GT2 (1): IR094_004190 [XRQ65686.1]
GT111 (1): IR094_006685 [XRQ64533.1]
GT113 (1): IR094_004185 [XRQ65685.1]
GT119 (2): IR094_002200 [XRQ65373.1]; IR094_002305 [XRQ65392.1]
GT125 (1): IR094_006680 [XRQ64532.1]
CE4 (1): IR094_006190 [XRQ64451.1]
CE9 (1): IR094_007700 (NagA) [XRQ64694.1]
CBM40+GH33 (1): IR094_000965 [XRQ65190.1]
CBM41+CBM41+CBM48+GH13 (1): IR094_000930 [XRQ65183.1]
CBM41+CBM48+GH13 (1): IR094_006025 (PulA) [XRQ64420.1]
CBM48+GH13 (2): IR094_005835 (GlgB) [XRQ64394.1]; IR094_006880 [XRQ64564.1]
CBM50 (3): IR094_004145 [XRQ65680.1]; IR094_000745 [XRQ65149.1]; IR094_009690 [XRQ65030.1]
CBM50+CBM50+CBM50+CBM50+CBM50+CBM50 (1): IR094_000305 [XRQ65087.1]
CBM50+GHnc (1): IR094_009700 [XRQ65032.1]

Together, these records describe Streptococcus danieliae CCW311.1.